Pathway: Lysine biosynthesis - Acropora millepora
KEGG pathway amil00300
Organism: Acropora millepora (Eukaryotes > Animals > other Eumetazoa > Cnidarians)
Genes are placed on KEGG's reference pathway by orthology. The organism may not use every step.
Class: Metabolism > Amino acid metabolism

Reactions:
N6-(L-1,3-Dicarboxypropyl)-L-lysine <=> L-Lysine. N6-(L-1,3-Dicarboxypropyl)-L-lysine + NAD+ + H2O <=> L-Lysine + 2-Oxoglutarate + NADH + H+ (R00715, EC 1.5.1.7). Catalysed by saccharopine dehydrogenase (NAD+, L-lysine forming): 114957762.
